Chorismate biosynthesis in Nocardiopsis aegyptia

Class: Metabolic intermediate biosynthesis. Proteins placed by automatic annotation (unreviewed entries).

Sub-pathway: chorismate from D-erythrose 4-phosphate and phosphoenolpyruvate
Step 1 of 7: 3-deoxy-7-phosphoheptulonate synthase (EC 2.5.1.54). Genes: HNR10_001721 (A0A7Z0J9X6)
  D-erythrose 4-phosphate + phosphoenolpyruvate + H2O = 7-phospho-2-dehydro-3-deoxy-D-arabino-heptonate + phosphate [RHEA:14717]
Step 2 of 7: 3-dehydroquinate synthase (EC 4.2.3.4). Genes: aroB (HNR10_001206, A0A7Z0EL83)
  7-phospho-2-dehydro-3-deoxy-D-arabino-heptonate = 3-dehydroquinate + phosphate [RHEA:21968]
Step 3 of 7: 3-dehydroquinate dehydratase (EC 4.2.1.10). Genes: aroQ (HNR10_000646, A0A7Z0EIL1)
  3-dehydroquinate = 3-dehydroshikimate + H2O [RHEA:21096]
Step 4 of 7: shikimate dehydrogenase (NADP(+)) (EC 1.1.1.25); quinate/shikimate dehydrogenase [NAD(P)(+)] (EC 1.1.1.282); quinate/shikimate dehydrogenase (NAD(+)) (EC 1.1.1.24). Genes: aroE (HNR10_005581, A0A7Z0ESW4)
  shikimate + NADP(+) = 3-dehydroshikimate + NADPH + H(+) [RHEA:17737]
  L-quinate + NAD(+) = 3-dehydroquinate + NADH + H(+) [RHEA:22364]
  shikimate + NAD(+) = 3-dehydroshikimate + NADH + H(+) [RHEA:17741]
Step 5 of 7: shikimate kinase (EC 2.7.1.71). Genes: aroK (HNR10_001207, A0A7Z0EJV0)
  shikimate + ATP = 3-phosphoshikimate + ADP + H(+) [RHEA:13121]
Step 6 of 7: 3-phosphoshikimate 1-carboxyvinyltransferase (EC 2.5.1.19). Genes: aroA (HNR10_004325, A0A7Z0EQT1)
  3-phosphoshikimate + phosphoenolpyruvate = 5-O-(1-carboxyvinyl)-3-phosphoshikimate + phosphate [RHEA:21256]
Step 7 of 7: chorismate synthase (EC 4.2.3.5). Genes: aroC (HNR10_001210, A0A7Z0EJP9)
  5-O-(1-carboxyvinyl)-3-phosphoshikimate = chorismate + phosphate [RHEA:21020]
